Pathway: Autophagy - other - Psittacula echo (Mauritius parakeet)
KEGG pathway pech04136
Organism: Psittacula echo (Mauritius parakeet) (Eukaryotes > Animals > Birds > Psittaciformes)
Genes are placed on KEGG's reference pathway by orthology. The organism may not use every step.
Only part of this genome's gene assignments is listed here.
Class: Cellular Processes > Transport and catabolism

Autophagy is a degradative pathway for the removal of cytoplasmic materials in eukaryotic cells, and is characterized by the formation of a double-membrane structure called the autophagosome, either in a housekeeping capacity or during stress and senescence. The process of autophagy could be divided into several stages: induction, vesicle nucleation, elongation and closure, and fusion and digestion. Most essential autophagic machineries are conserved throughout eukaryotes (see map04140 for animals and map04138 for fungi). This map is for other eukaryotes including plants and protists, where autophagy related genes (ATGs) play similar roles in the life cycle. However, autophagy has been relatively less studied in lower eukaryotes.

[Interactions and regulation (reference wiring, genes placed by orthology)]
* MTOR binds MLST8.
* The complex of MTOR + MLST8 inhibits the complex of ULK2 + ATG13 by phosphorylation.
* The complex of MTOR + MLST8 activates IGBP1.
* IGBP1 activates PPP2CA/PPP2CB.
* PPP2CA/PPP2CB inhibits the complex of ULK2 + ATG13 by dephosphorylation.
* ULK2 activates ATG13.
* PIK3C3 activates 1-Phosphatidyl-D-myo-inositol by phosphorylation.
* ATG16L1 binds ATG5.
* The complex of ATG16L1 + ATG5 indirectly activates GABARAPL1/GABARAPL2/GABARAP.
* The complex of ATG16L1 + ATG5 activates ATG3.
* ATG3 activates GABARAPL1/GABARAPL2/GABARAP.

[Genes]
* PIK3C3 (308231883): phosphatidylinositol 3-kinase [K00914; EC 2.7.1.137]
* PPP2CA (308225814): serine/threonine-protein phosphatase 2A catalytic subunit [K04382; EC 3.1.3.16]
* PPP2CB (308232854): serine/threonine-protein phosphatase 2A catalytic subunit [K04382; EC 3.1.3.16]
* MTOR (308228002): serine/threonine-protein kinase mTOR [K07203; EC 2.7.11.1]
* MLST8 (308220782): target of rapamycin complex subunit LST8 [K08266]
* ULK2 (308227406): serine/threonine-protein kinase ULK2 [K08269; EC 2.7.11.1]
* ATG13 (308220966): autophagy-related protein 13 [K08331]
* BECN1 (308229268): beclin [K08334]
* ATG5 (308219664): autophagy-related protein 5 [K08339]
* GABARAPL1 (308220422): GABA(A) receptor-associated protein [K08341]
* GABARAPL2 (308232446): GABA(A) receptor-associated protein [K08341]
* GABARAP (308232736): GABA(A) receptor-associated protein [K08341]
* ATG3 (308218409): ubiquitin-like-conjugating enzyme ATG3 [K08343]
* IGBP1 (308224755): immunoglobulin-binding protein 1 [K17606]
* ATG10 (308232051): ubiquitin-like-conjugating enzyme ATG10 [K17888]
* ATG16L1 (308223719): autophagy-related protein 16-1 [K17890]
* ATG2B (308221927): autophagy-related protein 2 [K17906]
* ATG9A (308222448): autophagy-related protein 9 [K17907]
* ATG9B (308233077): autophagy-related protein 9 [K17907]
* WIPI2 (308222101): autophagy-related protein 18 [K17908]
* WIPI1 (308227271): autophagy-related protein 18 [K17908]
